Entner-Doudoroff pathway in Eilatimonas milleporae

Class: Carbohydrate metabolism. Proteins placed by automatic annotation (unreviewed entries).

Member: phosphogluconate dehydratase (EC 4.2.1.12). Genes: edd (BXY39_1819, A0A3M0CD21)
  6-phospho-D-gluconate = 2-dehydro-3-deoxy-6-phospho-D-gluconate + H2O [RHEA:17277]
